Organism: Nocardioides zhouii. Proteins placed by automatic annotation (unreviewed entries).

Member: 3-carboxyethylcatechol 2,3-dioxygenase (EC 1.13.11.16). Genes: mhpB (EUA94_12140, A0A4Q2SXA6)
  3-(2,3-dihydroxyphenyl)propanoate + O2 = (2Z,4E)-2-hydroxy-6-oxonona-2,4-dienedioate + H(+) [RHEA:23840]
  (2E)-3-(2,3-dihydroxyphenyl)prop-2-enoate + O2 = (2Z,4E,7E)-2-hydroxy-6-oxonona-2,4,7-trienedioate + H(+) [RHEA:25054]

Pathway: 3-phenylpropanoate degradation (aromatic compound metabolism) in Nocardioides zhouii.
